5-phospho-alpha-D-ribose 1-diphosphate biosynthesis in Bifidobacterium goeldii

Class: Metabolic intermediate biosynthesis. Proteins placed by automatic annotation (unreviewed entries).

Sub-pathway: 5-phospho-alpha-D-ribose 1-diphosphate from D-ribose 5-phosphate (route I)
Step 1 of 1: ribose-phosphate diphosphokinase (EC 2.7.6.1). Genes: prs (D2E25_1223, A0A430FKE2)
  D-ribose 5-phosphate + ATP = 5-phospho-alpha-D-ribose 1-diphosphate + AMP + H(+) [RHEA:15609]
